Pathway: Selenocompound metabolism - Roseimicrobium sp. ORNL1
KEGG pathway roo00450
Organism: Roseimicrobium sp. ORNL1 (Prokaryotes > Bacteria > Verrucomicrobiota > Roseimicrobium)
Genes are placed on KEGG's reference pathway by orthology. The organism may not use every step.
Class: Metabolism > Metabolism of other amino acids

## Reactions
L-Selenocysteine => L-Alanine + Hydrogen selenide. L-Selenocysteine + Reduced acceptor <=> Hydrogen selenide + L-Alanine + Acceptor (R03599, EC 4.4.1.16). Catalysed by cysteine desulfurase / selenocysteine lyase: G5S37_21515, G5S37_28000.
Selenate => Adenylyl selenate. ATP + Selenate <=> Diphosphate + Adenylyl selenate (R04929, EC 2.7.7.4). Catalysed by sulfate adenylyltransferase subunit 1: cysN (G5S37_27595); sulfate adenylyltransferase subunit 2: cysD (G5S37_27600).
L-Selenocysteine => L-Selenocystathionine. O-Phosphorylhomoserine + L-Selenocysteine <=> L-Selenocystathionine + Orthophosphate (R04944, EC 2.5.1.48). Catalysed by cystathionine gamma-synthase: G5S37_08180.
Selenohomocysteine => L-Selenomethionine. Selenohomocysteine + 5-Methyltetrahydropteroyltri-L-glutamate <=> L-Selenomethionine + Tetrahydropteroyltri-L-glutamate (R09365, EC 2.1.1.13, 2.1.1.14). Catalysed by 5-methyltetrahydrofolate--homocysteine methyltransferase: metH (G5S37_29080); 5-methyltetrahydropteroyltriglutamate--homocysteine methyltransferase: G5S37_08865, G5S37_20410, metE (G5S37_12140).
L-Selenomethionine => Selenomethionyl-tRNA(Met). ATP + L-Selenomethionine + tRNA(Met) <=> AMP + Diphosphate + Selenomethionyl-tRNA(Met) (R04773, EC 6.1.1.10). Catalysed by methionyl-tRNA synthetase: G5S37_04150.
L-Selenocysteine => L-Selenocystathionine. O-Succinyl-L-homoserine + L-Selenocysteine <=> L-Selenocystathionine + Succinate (R04946, EC 2.5.1.48). Catalysed by cystathionine gamma-synthase: G5S37_08180.
Selenite => Hydrogen selenide. Hydrogen selenide + 3 NADP+ + 3 H2O <=> Selenite + 3 NADPH + 5 H+ (R03596, EC 1.8.1.9). Catalysed by thioredoxin reductase (NADPH): G5S37_04025, trxB (G5S37_30010).
Methylselenic acid => Methaneselenol. 2 NADPH + 2 H+ + Methylselenic acid <=> 2 NADP+ + 2 H2O + Methaneselenol (R09372, EC 1.8.1.9). Catalysed by thioredoxin reductase (NADPH): G5S37_04025, trxB.
